# Cell cycle > mitosis and meiosis > sister chromatid separation > cohesin dissociation > SGO centromeric cohesion protection factor

Organism: Arabidopsis thaliana
Source: MapMan bin assignment (Mercator4 X4, Ensembl Plants 39)

Genes assigned to this bin (3):
- AT3G10440 (Shugoshin C terminus)
- AT3G44960 (shugoshin)
- AT5G04320 (Shugoshin C terminus)

Identifier: 13.3.5.4.2
Parent bin: Cell cycle > mitosis and meiosis > sister chromatid separation > cohesin dissociation
